Organism: Rhizobium sophoriradicis. Proteins placed by automatic annotation (unreviewed entries).

Sub-pathway: acetyl-CoA from acetate
Step 1 of 2: acetate kinase (EC 2.7.2.1). Genes: ackA (CPT34_25420, A0A2A5KMI6)
  acetate + ATP = acetyl phosphate + ADP [RHEA:11352]

Pathway: acetyl-CoA biosynthesis (metabolic intermediate biosynthesis) in Rhizobium sophoriradicis.
